Quorum sensing - Rhizorhabdus dicambivorans
KEGG pathway rdi02024
Organism: Rhizorhabdus dicambivorans (Prokaryotes > Bacteria > Alphaproteobacteria > Rhizorhabdus)
The steps and any description are KEGG's general ones. This genome's genes are matched to them by orthology.
Class: Cellular Processes > Cellular community - prokaryotes

Quorum sensing (QS) is a regulatory system that allows bacteria to share information about cell density and adjust gene expression accordingly. All QS bacteria produce and release chemical signal molecules called autoinducers (AIs) that increase in concentration as a function of cell density. The most commonly studied AIs belong to one of the following three categories: acylated homoserine lactones, also referred to as AI-1, used by Gram-negative bacteria; peptide signals, used by Gram-positive bacteria; and AI-2, used by both Gram-negative and Gram-positive bacteria. QS can be divided into at least 4 steps: production of AIs by the bacterial cell; release of AIs, either actively or passively, into the surrounding environment; recognition of AIs by specific receptors; and leading to changes in gene regulation once they exceed a threshold concentration. The processes controlled by QS include virulence, competence, conjugation, antibiotic production, motility, sporulation, and biofilm formation.

[Interactions and regulation (reference wiring, genes placed by orthology)]
- CMV14_01360 [crp] induces expression of CMV14_20195 [zur].

[Genes]
- CMV14_13920: RNA-binding protein hfq [K03666]
- CMV14_23335: anthranilate synthase component I [K01657; EC 4.1.3.27]
- CMV14_00390: type 1 glutamine amidotransferase [K01658; EC 4.1.3.27]
- CMV14_13825: 3-deoxy-7-phosphoheptulonate synthase class II [K01626; EC 2.5.1.54]
- CMV14_16475: DNA-binding response regulator [K07667]
- trbB (CMV14_12925): P-type conjugative transfer ATPase TrbB [K20527; EC 7.4.2.8]
- trbB (CMV14_13080): P-type conjugative transfer ATPase TrbB [K20527; EC 7.4.2.8]
- trbB (CMV14_15715): P-type conjugative transfer ATPase TrbB [K20527; EC 7.4.2.8]
- trbB (CMV14_19240): P-type conjugative transfer ATPase TrbB [K20527; EC 7.4.2.8]
- trbB (CMV14_19775): P-type conjugative transfer ATPase TrbB [K20527; EC 7.4.2.8]
- trbB (CMV14_22390): P-type conjugative transfer ATPase TrbB [K20527; EC 7.4.2.8]
- CMV14_12930: conjugal transfer protein TrbC [K20528]
- CMV14_13075: conjugal transfer protein TrbC [K20528]
- CMV14_15710: conjugal transfer protein TrbC [K20528]
- CMV14_19245: conjugal transfer protein TrbC [K20528]
- CMV14_19780: conjugal transfer protein TrbC [K20528]
- CMV14_22395: conjugal transfer protein TrbC [K20528]
- CMV14_12935: conjugal transfer protein [K20529]
- CMV14_13070: conjugal transfer protein [K20529]
- CMV14_15705: conjugal transfer protein [K20529]
- CMV14_19250: conjugal transfer protein [K20529]
- CMV14_19785: conjugal transfer protein [K20529]
- CMV14_22400: conjugal transfer protein [K20529]
- CMV14_12940: conjugal transfer protein TrbE [K20530; EC 7.4.2.8]
- CMV14_13065: conjugal transfer protein TrbE [K20530; EC 7.4.2.8]
- CMV14_15700: conjugal transfer protein TrbE [K20530; EC 7.4.2.8]
- CMV14_19255: conjugal transfer protein TrbE [K20530; EC 7.4.2.8]
- CMV14_19790: conjugal transfer protein TrbE [K20530; EC 7.4.2.8]
- CMV14_22405: conjugal transfer protein TrbE [K20530; EC 7.4.2.8]
- trbJ (CMV14_12945): P-type conjugative transfer protein TrbJ [K20266]
- trbJ (CMV14_13035): P-type conjugative transfer protein TrbJ [K20266]
- trbJ (CMV14_15695): P-type conjugative transfer protein TrbJ [K20266]
- trbJ (CMV14_19260): P-type conjugative transfer protein TrbJ [K20266]
- trbJ (CMV14_19795): P-type conjugative transfer protein TrbJ [K20266]
- trbJ (CMV14_22410): P-type conjugative transfer protein TrbJ [K20266]
- trbL (CMV14_12955): P-type conjugative transfer protein TrbL [K07344]
- trbL (CMV14_13030): P-type conjugative transfer protein TrbL [K07344]
- trbL (CMV14_15690): P-type conjugative transfer protein TrbL [K07344]
- trbL (CMV14_19270): P-type conjugative transfer protein TrbL [K07344]
- trbL (CMV14_19800): P-type conjugative transfer protein TrbL [K07344]
- trbL (CMV14_22420): P-type conjugative transfer protein TrbL [K07344]
- CMV14_12960: conjugal transfer protein TrbF [K20531]
- CMV14_13025: conjugal transfer protein TrbF [K20531]
- CMV14_15685: conjugal transfer protein TrbF [K20531]
- CMV14_19275: conjugal transfer protein TrbF [K20531]
- CMV14_19805: conjugal transfer protein TrbF [K20531]
- CMV14_22425: conjugal transfer protein TrbF [K20531]
- trbG (CMV14_12965): P-type conjugative transfer protein TrbG [K20532]
- trbG (CMV14_13020): P-type conjugative transfer protein TrbG [K20532]
- trbG (CMV14_15680): P-type conjugative transfer protein TrbG [K20532]
- trbG (CMV14_19280): P-type conjugative transfer protein TrbG [K20532]
- trbG (CMV14_19810): P-type conjugative transfer protein TrbG [K20532]
- trbG (CMV14_22430): P-type conjugative transfer protein TrbG [K20532]
- CMV14_12970: conjugal transfer protein TraI [K20533]
- CMV14_13015: conjugal transfer protein TrbI [K20533]
- CMV14_15675: conjugal transfer protein TrbI [K20533]
- CMV14_19285: conjugal transfer protein TraI [K20533]
- CMV14_19815: conjugal transfer protein TrbI [K20533]
- CMV14_22435: conjugal transfer protein TraI [K20533]
- CMV14_16985: N-acyl homoserine lactonase family protein [K13075; EC 3.1.1.81]
- CMV14_02895: long-chain fatty acid--CoA ligase [K01897; EC 6.2.1.3]
- CMV14_05015: dicarboxylate--CoA ligase PimA [K01897; EC 6.2.1.3]
- CMV14_06925: AMP-dependent synthetase [K01897; EC 6.2.1.3]
- CMV14_07180: hypothetical protein [K01897; EC 6.2.1.3]
- CMV14_07300: AMP-dependent synthetase [K01897; EC 6.2.1.3]
- CMV14_23065: long-chain fatty acid--CoA ligase [K01897; EC 6.2.1.3]
- CMV14_01360: Crp/Fnr family transcriptional regulator [K10914]
- CMV14_20195: transcriptional repressor [K09823]
- ribA (CMV14_23105): GTP cyclohydrolase II [K01497; EC 3.5.4.25]
- CMV14_00370: RND transporter [K18139]
- CMV14_02490: transporter [K18139]
- CMV14_09135: multidrug transporter [K18139]
- CMV14_18215: RND transporter [K18139]
- CMV14_23300: transporter [K18139]
- CMV14_26205: multidrug transporter [K18139]
- CMV14_23230: peptide ABC transporter substrate-binding protein [K15580]
- CMV14_23145: ABC transporter permease [K15581]
- CMV14_23150: peptide ABC transporter permease [K15582]
- CMV14_23155: ABC transporter ATP-binding protein [K10823, K15583]
- CMV14_23235: ABC transporter substrate-binding protein [K02035]
- CMV14_06135: membrane protein insertase YidC [K03217]
- CMV14_03300: preprotein translocase subunit SecE [K03073]
- secG (CMV14_23320): preprotein translocase subunit SecG [K03075]
- CMV14_08075: preprotein translocase subunit SecY [K03076]
- yajC (CMV14_20145): preprotein translocase subunit YajC [K03210]
- CMV14_02545: preprotein translocase subunit SecA [K03070; EC 7.4.2.8]
- CMV14_02290: signal recognition particle-docking protein FtsY [K03110]
- CMV14_22855: protein-export chaperone SecB [K03071]
- CMV14_02375: signal recognition particle protein [K03106; EC 3.6.5.4]
